One subsystem of Gut microbiome atlas model msp_1123, a genome-scale metabolic model of unclassified Lachnospiraceae (metagenomic species pangenome msp_1123): 3 reactions.
The model file names no subsystems; reactions are grouped by the subsystem or pathway that their identifiers have in BiGG, VMH, KEGG or MetaCyc, so a group may be only a fragment of its pathway.

1. alcophosphamide:NAD+ oxidoreductase, EC 1.1.1.1
   NADH + H+ + Aldophosphamide <=> NAD + Alcophosphamide  (cytosol)

2. 2-phenyl-1,3-propanediol monocarbamate:NAD+ oxidoreductase, EC 1.1.1.1
   NADH + H+ + 3-Carbamoyl-2-phenylpropionaldehyde => NAD + 2-Phenyl-1,3-propanediol monocarbamate  (cytosol)

3. 4-hydroxy-5-phenyltetrahydro-1,3-oxazin-2-one:NAD+ oxidoreductase, EC 1.1.1.1
   NADH + H+ + 5-Phenyl-1,3-oxazinane-2,4-dione => NAD + 4-Hydroxy-5-phenyltetrahydro-1,3-oxazin-2-one  (cytosol)

Subsystem: Drug metabolism - cytochrome P450